Pathway: Pantothenate and CoA biosynthesis - Bacillus vallismortis
KEGG pathway bvm00770
Organism: Bacillus vallismortis (Prokaryotes > Bacteria > Bacilli > Bacillus)
The steps and any description are KEGG's general ones. This genome's genes are matched to them by orthology.
Class: Metabolism > Metabolism of cofactors and vitamins

[Pantothenate biosynthesis, valine/L-aspartate => pantothenate (module M00119, complete in this genome)]
Step 1: L-Valine <=> 3-Methyl-2-oxobutanoic acid. L-Valine + 2-Oxoglutarate <=> 3-Methyl-2-oxobutanoic acid + L-Glutamate (R01214, EC 2.6.1.42). Catalysed by branched-chain amino acid aminotransferase: B9C48_01390, B9C48_18270.
Step 2: 3-Methyl-2-oxobutanoic acid => 2-Dehydropantoate. 5,10-Methylenetetrahydrofolate + 3-Methyl-2-oxobutanoic acid + H2O <=> Tetrahydrofolate + 2-Dehydropantoate (R01226, EC 2.1.2.11). Catalysed by 3-methyl-2-oxobutanoate hydroxymethyltransferase: B9C48_10465.
Step 3: 2-Dehydropantoate <=> (R)-Pantoate. (R)-Pantoate + NADP+ <=> 2-Dehydropantoate + NADPH + H+ (R02472, EC 1.1.1.169). Catalysed by 2-dehydropantoate 2-reductase: B9C48_07250, B9C48_07645, B9C48_15355.
Step 4: New starting compound: L-Aspartate => beta-Alanine. L-Aspartate <=> beta-Alanine + CO2 (R00489, EC 4.1.1.11). Catalysed by aspartate 1-decarboxylase: B9C48_10455.
Step 5: (R)-Pantoate + beta-Alanine => Pantothenate. ATP + (R)-Pantoate + beta-Alanine <=> AMP + Diphosphate + Pantothenate (R02473, EC 6.3.2.1). Catalysed by pantoate--beta-alanine ligase: B9C48_10460.

[Coenzyme A biosynthesis, pantothenate => CoA (module M00120, complete in this genome)]
Step 1: Pantothenate => D-4'-Phosphopantothenate. ATP + Pantothenate <=> ADP + D-4'-Phosphopantothenate (R03018, EC 2.7.1.33). Catalysed by type I pantothenate kinase: B9C48_11130; type III pantothenate kinase: B9C48_00425.
Step 2: D-4'-Phosphopantothenate => (R)-4'-Phosphopantothenoyl-L-cysteine. CTP + D-4'-Phosphopantothenate + L-Cysteine <=> CMP + Diphosphate + (R)-4'-Phosphopantothenoyl-L-cysteine (R04231, EC 6.3.2.5). Catalysed by phosphopantothenoylcysteine decarboxylase / phosphopantothenate---cysteine ligase: B9C48_07935.
Step 3: (R)-4'-Phosphopantothenoyl-L-cysteine => Pantetheine 4'-phosphate. (R)-4'-Phosphopantothenoyl-L-cysteine <=> Pantetheine 4'-phosphate + CO2 (R03269, EC 4.1.1.36). Catalysed by phosphopantothenoylcysteine decarboxylase / phosphopantothenate---cysteine ligase: B9C48_07935.
Step 4: Pantetheine 4'-phosphate <=> Dephospho-CoA. ATP + Pantetheine 4'-phosphate <=> Diphosphate + Dephospho-CoA (R03035, EC 2.7.7.3). Catalysed by pantetheine-phosphate adenylyltransferase: B9C48_07600.
Step 5: Dephospho-CoA => CoA. ATP + Dephospho-CoA <=> ADP + CoA (R00130, EC 2.7.1.24). Catalysed by dephospho-CoA kinase: B9C48_13345.

[Further reactions]
* 3-Aminopropanal => beta-Alanine. 3-Aminopropanal + NAD+ + H2O <=> beta-Alanine + NADH + H+ (R00904, EC 1.2.1.3). Catalysed by aldehyde dehydrogenase (NAD+): B9C48_09715, B9C48_13610, B9C48_18845.
* CoA + Apo-[acyl-carrier protein] => Acyl-carrier protein + Adenosine 3',5'-bisphosphate. CoA + Apo-[acyl-carrier protein] <=> Adenosine 3',5'-bisphosphate + Acyl-carrier protein (R01625, EC 2.7.8.7, 2.7.8.-). Catalysed by holo-[acyl-carrier protein] synthase: B9C48_02505; 4'-phosphopantetheinyl transferase: B9C48_01885.
* Pyruvate => (S)-2-Acetolactate. (S)-2-Acetolactate + CO2 <=> 2 Pyruvate (R00226, EC 2.2.1.6). Catalysed by acetolactate synthase I/II/III large subunit: B9C48_12970, B9C48_17015; acetolactate synthase I/III small subunit: B9C48_12965.
* (S)-2-Acetolactate => (R)-2,3-Dihydroxy-3-methylbutanoate. (R)-2,3-Dihydroxy-3-methylbutanoate + NADP+ <=> (S)-2-Acetolactate + NADPH + H+ (R04439, EC 1.1.1.86). Catalysed by ketol-acid reductoisomerase: B9C48_12960.
* (R)-2,3-Dihydroxy-3-methylbutanoate => 3-Methyl-2-oxobutanoic acid. (R)-2,3-Dihydroxy-3-methylbutanoate <=> 3-Methyl-2-oxobutanoic acid + H2O (R04441, EC 4.2.1.9). Catalysed by dihydroxy-acid dehydratase: B9C48_10180.
* Pantetheine => Pantetheine 4'-phosphate. ATP + Pantetheine <=> ADP + Pantetheine 4'-phosphate (R02971, EC 2.7.1.33). Catalysed by type I pantothenate kinase: B9C48_11130; type III pantothenate kinase: B9C48_00425.
* N-((R)-Pantothenoyl)-L-cysteine => (R)-4'-Phosphopantothenoyl-L-cysteine. ATP + N-((R)-Pantothenoyl)-L-cysteine <=> ADP + (R)-4'-Phosphopantothenoyl-L-cysteine (R04391, EC 2.7.1.33). Catalysed by type I pantothenate kinase: B9C48_11130; type III pantothenate kinase: B9C48_00425.

[Modules complete in this genome]
* Valine/isoleucine biosynthesis, pyruvate => valine / 2-oxobutanoate => isoleucine (M00019)
* Pantothenate biosynthesis, valine/L-aspartate => pantothenate (M00119)
* Coenzyme A biosynthesis, pantothenate => CoA (M00120)
